# Prupe.1G212700 targets

Organism: Prunus persica
Source: PlantRegMap
Method: promoter motif matches that lie in conserved elements or pass the FunTFBS conservation filter

Targets with a functional binding site (FunTFBS) (156):
Prupe.1G015900, Prupe.1G018000, Prupe.1G049300, Prupe.1G052600, Prupe.1G066600, Prupe.1G086200, Prupe.1G135500, Prupe.1G137600, Prupe.1G148000, Prupe.1G153400, Prupe.1G193000, Prupe.1G220900, Prupe.1G261500, Prupe.1G290000, Prupe.1G309800, Prupe.1G332900, Prupe.1G340300, Prupe.1G362500, Prupe.1G373600, Prupe.1G417900, Prupe.1G421500, Prupe.1G423900, Prupe.1G434300, Prupe.1G434400, Prupe.1G444000,
Prupe.1G475600, Prupe.1G505400, Prupe.1G535100, Prupe.1G548500, Prupe.1G572500, Prupe.1G575600, Prupe.1G575700, Prupe.2G072000, Prupe.2G080600, Prupe.2G081900, Prupe.2G098500, Prupe.2G122100, Prupe.2G189700, Prupe.2G257500, Prupe.2G324500, Prupe.2G325300, Prupe.3G002300, Prupe.3G002700, Prupe.3G003100, Prupe.3G008500, Prupe.3G015500, Prupe.3G024000, Prupe.3G034300, Prupe.3G036000, Prupe.3G036300,
Prupe.3G041900, Prupe.3G048900, Prupe.3G060500, Prupe.3G148700, Prupe.3G159200, Prupe.3G212500, Prupe.3G213100, Prupe.3G216500, Prupe.3G219700, Prupe.3G230600, Prupe.3G267800, Prupe.3G275400, Prupe.3G286100, Prupe.3G294000, Prupe.3G315500, Prupe.4G001300, Prupe.4G023000, Prupe.4G042400, Prupe.4G048200, Prupe.4G064700, Prupe.4G093200, Prupe.4G102400, Prupe.4G107400, Prupe.4G107700, Prupe.4G108100,
Prupe.4G137900, Prupe.4G206100, Prupe.4G215500, Prupe.4G246000, Prupe.4G262600, Prupe.4G263300, Prupe.4G275000, Prupe.4G279300, Prupe.4G282400, Prupe.5G012500, Prupe.5G014500, Prupe.5G097700, Prupe.5G110200, Prupe.5G137300, Prupe.5G143600, Prupe.5G148700, Prupe.5G151700, Prupe.5G151800, Prupe.5G173600, Prupe.5G174800, Prupe.5G175700, Prupe.5G188900, Prupe.5G198000, Prupe.5G198600, Prupe.5G203100,
Prupe.5G209900, Prupe.5G214500, Prupe.5G215000, Prupe.5G220600, Prupe.5G239600, Prupe.6G000100, Prupe.6G006900, Prupe.6G057100, Prupe.6G087200, Prupe.6G122500, Prupe.6G182400, Prupe.6G192200, Prupe.6G194700, Prupe.6G213200, Prupe.6G217800, Prupe.6G237600, Prupe.6G250900, Prupe.6G273400, Prupe.6G277000, Prupe.6G277500, Prupe.6G285800, Prupe.6G336000, Prupe.6G358400, Prupe.6G361300, Prupe.6G362000,
Prupe.6G363000, Prupe.7G029200, Prupe.7G039400, Prupe.7G068000, Prupe.7G104500, Prupe.7G135000, Prupe.7G138800, Prupe.7G145300, Prupe.7G145400, Prupe.7G164800, Prupe.7G189400, Prupe.7G203000, Prupe.7G216200, Prupe.7G222100, Prupe.7G242500, Prupe.7G268000, Prupe.7G269300, Prupe.8G043000, Prupe.8G091900, Prupe.8G119100, Prupe.8G125000, Prupe.8G178300, Prupe.8G199700, Prupe.8G206700, Prupe.8G206800,
Prupe.8G216500, Prupe.8G218600, Prupe.8G224900, Prupe.8G236700, Prupe.8G237000, Prupe.8G241900

Targets with a motif in a conserved element (357):
Prupe.1G366600 Prupe.5G162100 Prupe.2G209000 Prupe.6G028900 Prupe.1G210500 Prupe.5G215400 Prupe.7G248400 Prupe.3G043600 Prupe.1G370800 Prupe.3G021700 Prupe.2G326300 Prupe.7G118600 Prupe.7G251600 Prupe.1G450100 Prupe.6G175300 Prupe.1G173900 Prupe.6G113500 Prupe.6G092600 Prupe.8G263100 Prupe.4G051200 Prupe.2G315000 Prupe.2G218400 Prupe.4G053400 Prupe.5G207400 Prupe.6G026700
Prupe.7G270700 Prupe.5G241100 Prupe.3G144600 Prupe.2G256500 Prupe.1G350800 Prupe.5G050600 Prupe.4G038800 Prupe.6G082200 Prupe.4G119800 Prupe.3G299400 Prupe.6G171900 Prupe.1G060700 Prupe.4G047200 Prupe.6G049800 Prupe.6G116300 Prupe.7G044100 Prupe.7G039300 Prupe.8G095700 Prupe.2G057300 Prupe.6G349600 Prupe.4G165200 Prupe.6G357600 Prupe.6G049700 Prupe.4G101500 Prupe.6G260300
Prupe.4G090900 Prupe.2G003200 Prupe.1G326300 Prupe.1G210100 Prupe.1G418800 Prupe.6G078700 Prupe.7G133200 Prupe.7G007900 Prupe.2G277800 Prupe.3G108400 Prupe.5G034300 Prupe.6G161200 Prupe.5G191200 Prupe.7G141900 Prupe.6G023500 Prupe.1G529700 Prupe.8G137000 Prupe.2G327200 Prupe.4G089400 Prupe.1G366500 Prupe.6G101800 Prupe.1G377000 Prupe.3G265200 Prupe.3G215000 Prupe.4G068500
Prupe.3G122300 Prupe.1G263000 Prupe.1G398300 Prupe.6G232600 Prupe.7G227200 Prupe.1G542600 Prupe.6G245700 Prupe.2G129900 Prupe.5G226800 Prupe.7G154700 Prupe.5G131600 Prupe.2G269200 Prupe.6G016500 Prupe.8G266900 Prupe.2G254100 Prupe.8G197800 Prupe.4G182900 Prupe.5G190900 Prupe.2G121200 Prupe.6G358500 Prupe.6G300300 Prupe.7G223200 Prupe.7G262900 Prupe.4G023300 Prupe.8G199000
Prupe.4G221000 Prupe.3G198800 Prupe.7G059700 Prupe.3G257000 Prupe.6G071800 Prupe.7G166500 Prupe.7G007500 Prupe.3G112500 Prupe.5G132700 Prupe.6G152200 Prupe.5G170500 Prupe.1G085700 Prupe.1G144200 Prupe.1G178100 Prupe.3G278200 Prupe.2G093800 Prupe.4G052700 Prupe.4G029600 Prupe.4G171100 Prupe.5G242100 Prupe.1G333000 Prupe.6G236800 Prupe.6G300200 Prupe.7G252100 Prupe.3G223400
Prupe.4G000500 Prupe.7G068100 Prupe.6G029700 Prupe.7G267500 Prupe.1G415200 Prupe.7G142500 Prupe.8G183300 Prupe.2G260900 Prupe.2G262700 Prupe.5G088800 Prupe.2G231900 Prupe.2G214000 Prupe.1G479100 Prupe.7G198600 Prupe.4G250300 Prupe.1G381800 Prupe.2G325800 Prupe.6G357500 Prupe.1G108500 Prupe.6G302900 Prupe.6G293400 Prupe.4G211600 Prupe.5G215300 Prupe.1G297200 Prupe.5G197500
Prupe.4G065600 Prupe.7G268300 Prupe.5G185700 Prupe.3G069400 Prupe.2G241500 Prupe.1G506200 Prupe.4G217600 Prupe.4G220500 Prupe.7G270100 Prupe.1G147900 Prupe.3G187000 Prupe.4G266700 Prupe.3G313900 Prupe.8G250500 Prupe.7G145200 Prupe.6G326600 Prupe.3G126800 Prupe.8G232500 Prupe.2G217900 Prupe.3G096000 Prupe.2G257700 Prupe.3G147100 Prupe.1G018500 Prupe.5G243300 Prupe.1G300700
Prupe.6G350300 Prupe.3G212800 Prupe.8G018000 Prupe.4G174700 Prupe.4G191000 Prupe.6G050500 Prupe.3G248800 Prupe.8G233400 Prupe.7G097300 Prupe.2G272100 Prupe.4G268200 Prupe.4G089600 Prupe.1G358600 Prupe.4G190800 Prupe.6G038600 Prupe.6G340100 Prupe.7G204600 Prupe.3G150100 Prupe.6G242600 Prupe.1G151200 Prupe.6G346200 Prupe.4G199800 Prupe.2G210300 Prupe.5G070100 Prupe.5G233800
Prupe.5G244900 Prupe.5G206900 Prupe.3G114400 Prupe.2G039000 Prupe.1G240100 Prupe.8G216800 Prupe.6G245100 Prupe.6G355300 Prupe.8G026900 Prupe.5G009100 Prupe.5G090800 Prupe.2G298800 Prupe.1G390200 Prupe.5G183300 Prupe.4G285400 Prupe.8G016300 Prupe.8G191500 Prupe.7G059600 Prupe.5G000300 Prupe.2G235500 Prupe.2G060800 Prupe.7G069800 Prupe.7G082100 Prupe.3G133500 Prupe.6G341300
Prupe.1G429500 Prupe.5G013800 Prupe.3G247100 Prupe.2G073100 Prupe.8G261700 Prupe.1G344700 Prupe.7G121700 Prupe.2G118100 Prupe.4G280900 Prupe.2G136600 Prupe.1G018400 Prupe.1G062300 Prupe.1G320900 Prupe.4G190700 Prupe.7G058800 Prupe.3G313500 Prupe.7G222600 Prupe.6G220900 Prupe.4G011000 Prupe.6G312600 Prupe.3G087100 Prupe.6G230800 Prupe.7G111000 Prupe.2G247300 Prupe.6G061700
Prupe.4G177400 Prupe.4G271000 Prupe.5G121200 Prupe.6G249100 Prupe.4G126700 Prupe.3G209500 Prupe.6G268300 Prupe.1G359100 Prupe.1G190800 Prupe.5G198200 Prupe.1G078100 Prupe.4G017800 Prupe.7G083300 Prupe.7G085600 Prupe.8G066900 Prupe.6G356600 Prupe.3G235900 Prupe.4G085800 Prupe.6G104300 Prupe.1G479200 Prupe.2G203200 Prupe.8G191200 Prupe.5G021200 Prupe.2G270300 Prupe.5G190100
Prupe.6G001300 Prupe.1G009500 Prupe.8G085500 Prupe.1G318300 Prupe.5G152500 Prupe.4G147900 Prupe.3G097500 Prupe.4G048700 Prupe.3G195900 Prupe.3G010800 Prupe.6G097500 Prupe.7G191500 Prupe.6G094100 Prupe.7G067900 Prupe.1G378600 Prupe.3G199600 Prupe.1G368300 Prupe.7G257400 Prupe.8G268800 Prupe.3G294600 Prupe.5G178300 Prupe.8G001000 Prupe.3G017700 Prupe.5G208900 Prupe.5G210200
Prupe.7G140600 Prupe.4G202200 Prupe.7G211200 Prupe.8G218700 Prupe.3G126400 Prupe.3G052900 Prupe.2G311800 Prupe.5G062500 Prupe.3G251900 Prupe.7G213100 Prupe.8G258500 Prupe.3G036200 Prupe.1G303100 Prupe.2G235200 Prupe.3G293900 Prupe.6G057400 Prupe.8G270700 Prupe.4G119300 Prupe.5G198100 Prupe.6G245200 Prupe.2G119000 Prupe.8G179900 Prupe.7G142000 Prupe.7G071600 Prupe.3G315000
Prupe.3G149200 Prupe.1G395300 Prupe.2G319100 Prupe.1G319900 Prupe.7G246800 Prupe.7G101000 Prupe.6G325400 Prupe.1G237800 Prupe.4G197600 Prupe.4G211700 Prupe.1G185400 Prupe.7G222500 Prupe.4G231300 Prupe.4G065900 Prupe.7G223300 Prupe.1G265800 Prupe.5G214900 Prupe.1G192700 Prupe.2G269800 Prupe.4G244800 Prupe.8G172400 Prupe.6G227600 Prupe.8G261100 Prupe.1G369600 Prupe.7G006000
Prupe.1G489800 Prupe.6G339800 Prupe.5G143700 Prupe.8G227900 Prupe.8G249100 Prupe.6G148600 Prupe.2G299400
